One subsystem of Gut microbiome atlas model msp_0979, a genome-scale metabolic model of unclassified Christensenellaceae-Catabacteriaceae (metagenomic species pangenome msp_0979): 149 reactions.
The model file names no subsystems; reactions are grouped by the subsystem or pathway that their identifiers have in BiGG, VMH, KEGG or MetaCyc, so a group may be only a fragment of its pathway.

- Cl- [boundary] <=> Cl- [cytosol]. t_Cl, no gene assigned.
- Sulfate [boundary] <=> Sulfate [cytosol]. t_Sulfate, no gene assigned.
- Cu2+ [boundary] <=> Cu2+ [cytosol]. t_Cu2+, no gene assigned.
- Mg [boundary] <=> Mg [cytosol]. t_Mg, no gene assigned.
- Ca2+ [boundary] <=> Ca2+ [cytosol]. t_Ca2+, no gene assigned.
- NH3 [boundary] <=> NH3 [cytosol]. t_NH3, no gene assigned.
- H2O [boundary] <=> H2O [cytosol]. t_H2O, no gene assigned.
- Biomass [boundary] <=> Biomass [cytosol]. t_Biomass, no gene assigned.
- D-Lactate [boundary] <=> D-Lactate [cytosol]. t_D-Lactate, no gene assigned.
- Ethanol [boundary] <=> Ethanol [cytosol]. t_Ethanol, no gene assigned.
- Formate [boundary] <=> Formate [cytosol]. t_Formate, no gene assigned.
- H2 [boundary] <=> H2 [cytosol]. t_H2, no gene assigned.
- L-Lactate [boundary] <=> L-Lactate [cytosol]. t_L-Lactate, no gene assigned.
- Phosphate [boundary] <=> Phosphate [cytosol]. t_Phosphate, no gene assigned.
- Propionate [boundary] <=> Propionate [cytosol]. t_Propionate, no gene assigned.
- O2 [boundary] <=> O2 [cytosol]. t_O2, no gene assigned.
- D-Glucose [boundary] <=> D-Glucose [cytosol]. t_D-Glucose, no gene assigned.
- CO2 [boundary] <=> CO2 [cytosol]. t_CO2, no gene assigned.
- Acetate [boundary] <=> Acetate [cytosol]. t_Acetate, no gene assigned.
- Succinate [boundary] <=> Succinate [cytosol]. t_Succinate, no gene assigned.
- H2S [boundary] <=> H2S [cytosol]. t_H2S, no gene assigned.
- Fe2+ [boundary] <=> Fe2+ [cytosol]. t_Fe2, no gene assigned.
- fe3 [boundary] <=> fe3 [cytosol]. t_fe3, no gene assigned.
- Acetaldehyde [boundary] <=> Acetaldehyde [cytosol]. t_Acetaldehyde, no gene assigned.
- Adenosine [boundary] <=> Adenosine [cytosol]. t_Adenosine, no gene assigned.
- AMP [boundary] <=> AMP [cytosol]. t_AMP, no gene assigned.
- Amylotriose [boundary] <=> Amylotriose [cytosol]. t_Amylotriose, no gene assigned.
- BIOT [boundary] <=> BIOT [cytosol]. t_BIOT, no gene assigned.
- Choline [boundary] <=> Choline [cytosol]. t_Choline, no gene assigned.
- Cytidine [boundary] <=> Cytidine [cytosol]. t_Cytidine, no gene assigned.
- Cytosine [boundary] <=> Cytosine [cytosol]. t_Cytosine, no gene assigned.
- D-Alanine [boundary] <=> D-Alanine [cytosol]. t_DAlanine, no gene assigned.
- Deoxyadenosine [boundary] <=> Deoxyadenosine [cytosol]. t_Deoxyadenosine, no gene assigned.
- Deoxycytidine [boundary] <=> Deoxycytidine [cytosol]. t_Deoxycytidine, no gene assigned.
- Deoxyguanosine [boundary] <=> Deoxyguanosine [cytosol]. t_Deoxyguanosine, no gene assigned.
- Deoxyinosine [boundary] <=> Deoxyinosine [cytosol]. t_Deoxyinosine, no gene assigned.
- Deoxyuridine [boundary] <=> Deoxyuridine [cytosol]. t_Deoxyuridine, no gene assigned.
- D-Ribose [boundary] <=> D-Ribose [cytosol]. t_DRibose, no gene assigned.
- D-Serine [boundary] <=> D-Serine [cytosol]. t_DSerine, no gene assigned.
- Glycerol [boundary] <=> Glycerol [cytosol]. t_Glycerol, no gene assigned.
- GSH [boundary] <=> GSH [cytosol]. t_GSH, no gene assigned.
- Guanine [boundary] <=> Guanine [cytosol]. t_Guanine, no gene assigned.
- H2S2O3 [boundary] <=> H2S2O3 [cytosol]. t_H2S2O3, no gene assigned.
- Heme [boundary] <=> Heme [cytosol]. t_Heme, no gene assigned.
- Homocysteine [boundary] <=> Homocysteine [cytosol]. t_Homocysteine, no gene assigned.
- HYXN [boundary] <=> HYXN [cytosol]. t_HYXN, no gene assigned.
- Inosine [boundary] <=> Inosine [cytosol]. t_Inosine, no gene assigned.
- LACT [boundary] <=> LACT [cytosol]. t_LACT, no gene assigned.
- L-Alanine [boundary] <=> L-Alanine [cytosol]. t_LAlanine, no gene assigned.
- L-Arabinose [boundary] <=> L-Arabinose [cytosol]. t_LArabinose, no gene assigned.
- L-Arginine [boundary] <=> L-Arginine [cytosol]. t_LArginine, no gene assigned.
- L-Asparagine [boundary] <=> L-Asparagine [cytosol]. t_LAsparagine, no gene assigned.
- L-Aspartate [boundary] <=> L-Aspartate [cytosol]. t_LAspartate, no gene assigned.
- L-Cysteine [boundary] <=> L-Cysteine [cytosol]. t_LCysteine, no gene assigned.
- L-Glutamate [boundary] <=> L-Glutamate [cytosol]. t_LGlutamate, no gene assigned.
- L-Glutamine [boundary] <=> L-Glutamine [cytosol]. t_LGlutamine, no gene assigned.
- L-Histidine [boundary] <=> L-Histidine [cytosol]. t_LHistidine, no gene assigned.
- L-Inositol [boundary] <=> L-Inositol [cytosol]. t_LInositol, no gene assigned.
- L-Isoleucine [boundary] <=> L-Isoleucine [cytosol]. t_LIsoleucine, no gene assigned.
- L-Leucine [boundary] <=> L-Leucine [cytosol]. t_LLeucine, no gene assigned.
- L-Lysine [boundary] <=> L-Lysine [cytosol]. t_LLysine, no gene assigned.
- L-Methionine [boundary] <=> L-Methionine [cytosol]. t_LMethionine, no gene assigned.
- L-Phenylalanine [boundary] <=> L-Phenylalanine [cytosol]. t_LPhenylalanine, no gene assigned.
- L-Threonine [boundary] <=> L-Threonine [cytosol]. t_LThreonine, no gene assigned.
- L-Tryptophan [boundary] <=> L-Tryptophan [cytosol]. t_LTryptophan, no gene assigned.
- L-Tyrosine [boundary] <=> L-Tyrosine [cytosol]. t_LTyrosine, no gene assigned.
- L-Valine [boundary] <=> L-Valine [cytosol]. t_LValine, no gene assigned.
- Maltose [boundary] <=> Maltose [cytosol]. t_Maltose, no gene assigned.
- Niacin [boundary] <=> Niacin [cytosol]. t_Niacin, no gene assigned.
- Ornithine [boundary] <=> Ornithine [cytosol]. t_Ornithine, no gene assigned.
- PPi [boundary] <=> PPi [cytosol]. t_PPi, no gene assigned.
- Pyridoxol [boundary] <=> Pyridoxol [cytosol]. t_Pyridoxol, no gene assigned.
- XAN [boundary] <=> XAN [cytosol]. t_XAN, no gene assigned.
- 5'-Deoxyadenosine [boundary] <=> 5'-Deoxyadenosine [cytosol]. t_5Deoxyadenosine, no gene assigned.
- Acetoacetate [boundary] <=> Acetoacetate [cytosol]. t_Acetoacetate, no gene assigned.
- Calomide [boundary] <=> Calomide [cytosol]. t_Calomide, no gene assigned.
- Cbl [boundary] <=> Cbl [cytosol]. t_Cbl, no gene assigned.
- Citrate [boundary] <=> Citrate [cytosol]. t_Citrate, no gene assigned.
- Cys-Gly [boundary] <=> Cys-Gly [cytosol]. t_CysGly, no gene assigned.
- Glycine [boundary] <=> Glycine [cytosol]. t_Glycine, no gene assigned.
- Glycolaldehyde [boundary] <=> Glycolaldehyde [cytosol]. t_Glycolaldehyde, no gene assigned.
- L-Proline [boundary] <=> L-Proline [cytosol]. t_LProline, no gene assigned.
- Maltohexaose [boundary] <=> Maltohexaose [cytosol]. t_Maltohexaose, no gene assigned.
- Methanol [boundary] <=> Methanol [cytosol]. t_Methanol, no gene assigned.
- N-Acetyl-D-glucosamine [boundary] <=> N-Acetyl-D-glucosamine [cytosol]. t_NAcetylDglucosamine, no gene assigned.
- PM [boundary] <=> PM [cytosol]. t_PM, no gene assigned.
- Putrescine [boundary] <=> Putrescine [cytosol]. t_Putrescine, no gene assigned.
- Pyridoxal [boundary] <=> Pyridoxal [cytosol]. t_Pyridoxal, no gene assigned.
- Riboflavin [boundary] <=> Riboflavin [cytosol]. t_Riboflavin, no gene assigned.
- Sorbitol [boundary] <=> Sorbitol [cytosol]. t_Sorbitol, no gene assigned.
- Spermidine [boundary] <=> Spermidine [cytosol]. t_Spermidine, no gene assigned.
- Sucrose [boundary] <=> Sucrose [cytosol]. t_Sucrose, no gene assigned.
- Taurine [boundary] <=> Taurine [cytosol]. t_Taurine, no gene assigned.
- Thiamin [boundary] <=> Thiamin [cytosol]. t_Thiamin, no gene assigned.
- Thymidine [boundary] <=> Thymidine [cytosol]. t_Thymidine, no gene assigned.
- Thyminose [boundary] <=> Thyminose [cytosol]. t_Thyminose, no gene assigned.
- Uracil [boundary] <=> Uracil [cytosol]. t_Uracil, no gene assigned.
- Uridine [boundary] <=> Uridine [cytosol]. t_Uridine, no gene assigned.
- Mn2+ [boundary] <=> Mn2+ [cytosol]. t_Mn2+, no gene assigned.
- Fumarate [boundary] <=> Fumarate [cytosol]. t_Fumarate, no gene assigned.
- Oxidized glutathione [boundary] <=> Oxidized glutathione [cytosol]. t_Oxidized glutathione, no gene assigned.
- Adenine [boundary] <=> Adenine [cytosol]. t_Adenine, no gene assigned.
- Nicotinamide [boundary] <=> Nicotinamide [cytosol]. t_Nicotinamide, no gene assigned.
- Co2+ [boundary] <=> Co2+ [cytosol]. t_Co2+, no gene assigned.
- D-Glutamate [boundary] <=> D-Glutamate [cytosol]. t_D-Glutamate, no gene assigned.
- Chorismate [boundary] <=> Chorismate [cytosol]. t_Chorismate, no gene assigned.
- Folate [boundary] <=> Folate [cytosol]. t_Folate, no gene assigned.
- N-Acetyl-D-mannosamine [boundary] <=> N-Acetyl-D-mannosamine [cytosol]. t_N-Acetyl-D-mannosamine, no gene assigned.
- Siroheme [boundary] <=> Siroheme [cytosol]. t_Siroheme, no gene assigned.
- Menaquinone 7 [boundary] <=> Menaquinone 7 [cytosol]. t_Menaquinone 7, no gene assigned.
- NADH [cytosol] + 5 H+ [cytosol] + Menaquinone 7 [cytosol] => NAD [cytosol] + mql7 [cytosol] + 4 H+ [extracellularC]. NADH dehydrogenase (menaquinone-7 & 4 protons) (EC 1.6.5.3), no gene assigned.
- NADH [cytosol] + 3 H+ [cytosol] + Menaquinone 7 [cytosol] => NAD [cytosol] + mql7 [cytosol] + 2 H+ [extracellularC]. NADH dehydrogenase (Menaquinone 7 & 2 protons), no gene assigned.
- 2-Demethylmenaquinone 8 [boundary] <=> 2-Demethylmenaquinone 8 [cytosol]. t_2-Demethylmenaquinone 8, no gene assigned.
- NADH [cytosol] + 2-Demethylmenaquinone 8 [cytosol] + H+ [extracellularC] => NAD [cytosol] + 2-Demethylmenaquinol 8 [cytosol]. NADH dehydrogenase (demethylmenaquinone-8 & 3 protons) (periplasm) (EC 1.6.5.3), no gene assigned.
- NADH [cytosol] + 3.8 H+ [cytosol] + 2-Demethylmenaquinone 8 [cytosol] => NAD [cytosol] + 2-Demethylmenaquinol 8 [cytosol] + 2.8 H+ [extracellularC]. NADH dehydrogenase (demethylmenaquinone-8 & 2.8 protons) (EC 1.6.5.3), no gene assigned.
- Menaquinone 8 [boundary] <=> Menaquinone 8 [cytosol]. t_Menaquinone 8, no gene assigned.
- NADH [cytosol] + 4 H+ [cytosol] + Menaquinone 8 [cytosol] => NAD [cytosol] + Menaquinol 8 [cytosol] + 3 H+ [extracellularC]. NADH dehydrogenase (menaquinone-8 & 3 protons) (periplasm) (EC 1.6.5.3), no gene assigned.
- NADH [cytosol] + 3 H+ [cytosol] + Menaquinone 8 [cytosol] => NAD [cytosol] + Menaquinol 8 [cytosol] + 2 H+ [extracellularC]. NADH dehydrogenase (menaquinone-8 & 2 protons) (EC 1.6.5.3), no gene assigned.
- Ubiquinone-8 [boundary] <=> Ubiquinone-8 [cytosol]. t_Ubiquinone-8, no gene assigned.
- 2-Oxobutyrate [boundary] <=> 2-Oxobutyrate [cytosol]. t_2-Oxobutyrate, no gene assigned.
- 3MOP [boundary] <=> 3MOP [cytosol]. t_3MOP, no gene assigned.
- Neu5Ac [boundary] <=> Neu5Ac [cytosol]. t_Neu5Ac, no gene assigned.
- Glycerol-3-phosphate [boundary] <=> Glycerol-3-phosphate [cytosol]. t_Glycerol-3-phosphate, no gene assigned.
- H+ [boundary] <=> H+ [cytosol]. t_H+, no gene assigned.
- Nicotinamide ribonucleotide [boundary] <=> Nicotinamide ribonucleotide [cytosol]. t_Nicotinamide ribonucleotide, no gene assigned.
- PAN [boundary] <=> PAN [cytosol]. t_PAN, no gene assigned.
- Pyridoxal phosphate [boundary] <=> Pyridoxal phosphate [cytosol]. t_Pyridoxal phosphate, no gene assigned.
- Zn2+ [boundary] <=> Zn2+ [cytosol]. t_Zn2+, no gene assigned.
- 1,2-Diacyl-sn-glycerol dioctadecanoyl [boundary] <=> 1,2-Diacyl-sn-glycerol dioctadecanoyl [cytosol]. t_1,2-Diacyl-sn-glycerol dioctadecanoyl, no gene assigned.
- meso-2,6-Diaminopimelate [boundary] <=> meso-2,6-Diaminopimelate [cytosol]. t_meso-2,6-Diaminopimelate, no gene assigned.
- L-Serine [boundary] <=> L-Serine [cytosol]. t_L-Serine, no gene assigned.
- D-Fructose [boundary] <=> D-Fructose [cytosol]. t_D-Fructose, no gene assigned.
- D-Mannose [boundary] <=> D-Mannose [cytosol]. t_D-Mannose, no gene assigned.
- beta D-Galactose [boundary] <=> beta D-Galactose [cytosol]. t_beta D-Galactose, no gene assigned.
- L-Fucose [boundary] <=> L-Fucose [cytosol]. t_L-Fucose, no gene assigned.
- Arabinan [boundary] <=> Arabinan [cytosol]. t_Arabinan, no gene assigned.
- Starch [boundary] <=> Starch [cytosol]. t_Starch, no gene assigned.
- octanoate [boundary] <=> octanoate [cytosol]. t_octanoate, no gene assigned.
- Melibiose [boundary] <=> Melibiose [cytosol]. t_Melibiose, no gene assigned.
- Amylose [boundary] <=> Amylose [cytosol]. t_Amylose, no gene assigned.
- Melitose [boundary] <=> Melitose [cytosol]. t_Raffinose_Melitose, no gene assigned.
- Isovaleric acid [boundary] <=> Isovaleric acid [cytosol]. t_Isovaleric_acid, no gene assigned.
- H2O2 [boundary] <=> H2O2 [cytosol]. t_H2O2, no gene assigned.
- NADH [cytosol] + 4 H+ [cytosol] + Ubiquinone-8 [cytosol] => NAD [cytosol] + Ubiquinol-8 [cytosol] + 3 H+ [extracellularC]. NADH dehydrogenase (ubiquinone-8 & 3 protons) (periplasm) (EC 1.6.5.3), no gene assigned.
- QH2 [cytosol] => Q [cytosol] + 2 H+ [extracellularC]. NADH:ubiquinone oxidoreductase (EC 1.6.5.3, 1.6.99.3), no gene assigned.
- NADH [cytosol] + 5 H+ [cytosol] + Ubiquinone-8 [cytosol] => NAD [cytosol] + Ubiquinol-8 [cytosol] + 4 H+ [extracellularC]. NADH dehydrogenase (ubiquinone-8 & 4 protons) (EC 1.6.5.3), no gene assigned.
- NADH [cytosol] + 5 H+ [cytosol] + methylmenaquinone 7 [cytosol] => NAD [cytosol] + methymenaquinol 7 [cytosol] + 4 H+ [extracellularC]. NADH dehydrogenase (methylmenaquinone-7 & 4 protons) (EC 1.6.5.3), no gene assigned.
- NADH [cytosol] + 4.5 H+ [cytosol] + Ubiquinone-8 [cytosol] => NAD [cytosol] + Ubiquinol-8 [cytosol] + 3.5 H+ [extracellularC]. NADH dehydrogenase (ubiquinone-8 & 3.5 protons) (EC 1.6.5.3), no gene assigned.
- Sulfite [boundary] <=> Sulfite [cytosol]. t_Sulfite, no gene assigned.

Subsystem: Transport